Organism: Rattus norvegicus (translated from human by orthology)
Evidence: text mining, prediction, high-throughput screens or automatic expansion of pathway diagrams; not curated as such by hand

Text-mined or predicted regulation:
- Transcription factors without a cited paper, each regulates transcription of [this gene product]: A0A8I5ZMQ8, E2f4, Egr1, Esr1, Ets1, Fos, Gata2, Gata3, Hnf4a, Prdm14, Tfap2c, Zfp263 [PAZAR, DoRothEA confidence D]; A6K7B1, E2f6, Prdm1 [ENCODE-proximal]; Foxa1 [ENCODE-proximal, PAZAR, DoRothEA confidence D]; Myc [RegNetwork, TRED, DoRothEA confidence D]; Spi1 [HOCOMOCO, PAZAR, DoRothEA confidence C]

Target: Trim44
Identifier: Q6QA27
Protein name: Tripartite motif-containing protein 44